# Monobactam biosynthesis - Rhodothermus marinus DSM 4252
KEGG pathway rmr00261
Organism: Rhodothermus marinus DSM 4252 (Prokaryotes > Bacteria > Rhodothermota > Rhodothermus)
Derived from the reference map by orthology, which does not show that the pathway is active here.
Class: Metabolism > Biosynthesis of other secondary metabolites

[Reactions]
L-Aspartate => 4-Phospho-L-aspartate. ATP + L-Aspartate <=> ADP + 4-Phospho-L-aspartate (R00480, EC 2.7.2.4). Catalysed by aspartate kinase: Rmar_0931; bifunctional aspartokinase / homoserine dehydrogenase 1: Rmar_2222; bifunctional diaminopimelate decarboxylase / aspartate kinase: Rmar_1656.
Sulfate => Adenylyl sulfate. ATP + Sulfate <=> Diphosphate + Adenylyl sulfate (R00529, EC 2.7.7.4). Catalysed by sulfate adenylyltransferase: Rmar_1856.
Pyruvate + L-Aspartate 4-semialdehyde => (2S,4S)-4-Hydroxy-2,3,4,5-tetrahydrodipicolinate. L-Aspartate 4-semialdehyde + Pyruvate <=> (2S,4S)-4-Hydroxy-2,3,4,5-tetrahydrodipicolinate + H2O (R10147, EC 4.3.3.7). Catalysed by 4-hydroxy-tetrahydrodipicolinate synthase: Rmar_1658.
(2S,4S)-4-Hydroxy-2,3,4,5-tetrahydrodipicolinate => 2,3,4,5-Tetrahydrodipicolinate. 2,3,4,5-Tetrahydrodipicolinate + NAD+ + H2O <=> (2S,4S)-4-Hydroxy-2,3,4,5-tetrahydrodipicolinate + NADH + H+ (R04198, EC 1.17.1.8). Catalysed by 4-hydroxy-tetrahydrodipicolinate reductase: Rmar_1657.
(2S,4S)-4-Hydroxy-2,3,4,5-tetrahydrodipicolinate => 2,3,4,5-Tetrahydrodipicolinate. 2,3,4,5-Tetrahydrodipicolinate + NADP+ + H2O <=> (2S,4S)-4-Hydroxy-2,3,4,5-tetrahydrodipicolinate + NADPH + H+ (R04199, EC 1.17.1.8). Catalysed by 4-hydroxy-tetrahydrodipicolinate reductase: Rmar_1657.

[Other genes on the map]
Rmar_0932: aspartate-semialdehyde dehydrogenase [K00133; EC 1.2.1.11]
